# Photosynthesis > photophosphorylation > chlororespiration > NADH dehydrogenase-like (NDH) complex > electron donor-binding subcomplex E > component NdhV

Organism: Vaccinium macrocarpon
Source: MapMan bin assignment (PLAZA 5.0)

Genes assigned to this bin (1):
- vmacro02850

Identifier: 1.1.8.1.5.4
Parent bin: Photosynthesis > photophosphorylation > chlororespiration > NADH dehydrogenase-like (NDH) complex > electron donor-binding subcomplex E
